KBase model GCF_000478905.1: Peptidoglycan biosynthesis
Organism: Candidatus Pantoea carbekii
7 reactions and 3 genes.
The model file names no subsystems; reactions are grouped by the subsystem or pathway that their identifiers have in BiGG, VMH, KEGG or MetaCyc, so a group may be only a fragment of its pathway.

1. Undecaprenyl-diphosphate phosphohydrolase (rxn03901_c0), EC 3.6.1.27
   H2O + Bactoprenyl diphosphate => Phosphate + 2 H+ + Undecaprenylphosphate  (cytosol)

2. UDPMurAc(oyl-L-Ala-D-gamma-Glu-L-Lys-D-Ala-D-Ala):undecaprenyl-phosphate phospho-N-acetylmuramoyl-pentapeptide-transferase (rxn03903_c0), EC 2.7.8.13
   Undecaprenylphosphate + UDPMurAc(oyl-L-Ala-D-gamma-Glu-L-Lys-D-Ala-D-Ala) <=> UMP + MurAc(oyl-L-Ala-D-gamma-Glu-L-Lys-D-Ala-D-Ala)-diphospho- undecaprenol  (cytosol)
   Genes: HHS_RS02420

3. UDP-N-acetylmuramoyl-L-alanyl-gamma-D-glutamyl-meso-2,6-diaminopimeloyl-D-alanyl-D-alanine:undecaprenyl-phosphate phospho-N-acetylmuramoyl-pentapeptide-transferase (rxn03904_c0), EC 2.7.8.13
   Undecaprenylphosphate + UDP-N-acetylmuramoyl-L-alanyl-D-glutamyl-6-carboxy-L-lysyl-D-alanyl- D-alanine <=> UMP + Undecaprenyl-diphospho-N-acetylmuramoyl-L-alanyl-D-glutamyl-meso-2-6-diaminopimeloyl-D-alanyl-D-alanine  (cytosol)
   Genes: HHS_RS02420

4. UDP-N-acetyl-D-glucosamine:undecaprenyl-diphospho-N-acetylmuramoyl-L-alanyl-gamma-D-glutamyl-meso-2,6-diaminopimeloyl-D-alanyl-D-alanine 4-beta-N-acetylglucosaminlytransferase (rxn03408_c0), EC 2.4.1.227
   UDP-N-acetylglucosamine + Undecaprenyl-diphospho-N-acetylmuramoyl-L-alanyl-D-glutamyl-meso-2-6-diaminopimeloyl-D-alanyl-D-alanine <=> UDP + Undecaprenyl-diphospho-N-acetylmuramoyl--N-acetylglucosamine-L-ala-D-glu-meso-2-6-diaminopimeloyl-D-ala-D-ala  (cytosol)
   Genes: HHS_RS02405

5. Undecaprenyl-diphospho-N-acetylmuramoyl-(N-acetylglucosamine)- (rxn03409_c0), EC 6.3.1.2
   ATP + NH3 + Undecaprenyl-diphospho-N-acetylmuramoyl--N-acetylglucosamine-L-ala-D-glu-meso-2-6-diaminopimeloyl-D-ala-D-ala => ADP + Phosphate + H+ + Undecaprenyl-diphospho-N-acetylmuramoyl-(N-acetylglucosamine)-L-alanyl-D-glutaminyl-meso-2,6-diaminopimeloyl-D-alanyl-D-alanine  (cytosol)
   Genes: HHS_RS00420

6. UDP-N-acetyl-D-glucosamine:N-acetyl-alpha-D-muramyl(oyl-L-Ala-gamma-D-Glu-L-Lys-D-Ala-D-Ala)-diphosphoundecaprenol 4-beta-N-acetylglucosaminlytransferase (rxn03933_c0), EC 2.4.1.227
   UDP-N-acetylglucosamine + MurAc(oyl-L-Ala-D-gamma-Glu-L-Lys-D-Ala-D-Ala)-diphospho- undecaprenol <=> UDP + Undecaprenyl-diphospho-N-acetylmuramoyl-(N-acetylglucosamine)-L-alanyl-gamma-D-glutamyl-L-lysyl-D-alanyl-D-alanine  (cytosol)
   Genes: HHS_RS02405

7. Undecaprenyl-diphospho-N-acetylmuramoyl-(N-acetylglucosamine)-L-alanyl-gamma-D-glutamyl-L-lysyl-D-alanyl-D-alanine:ammonia ligase (ADP-forming) (rxn03407_c0), EC 6.3.5.-
   ATP + NH3 + Undecaprenyl-diphospho-N-acetylmuramoyl-(N-acetylglucosamine)-L-alanyl-gamma-D-glutamyl-L-lysyl-D-alanyl-D-alanine => ADP + Phosphate + H+ + Undecaprenyl-diphospho-N-acetylmuramoyl-(N-acetylglucosamine)-L-alanyl-D-isoglutaminyl-L-lysyl-D-alanyl-D-alanine  (cytosol)
   Genes: HHS_RS00420

Genes: HHS_RS02405, HHS_RS02420, HHS_RS00420